DUMP biosynthesis in Naja naja

Class: Pyrimidine metabolism. Proteins placed by automatic annotation (unreviewed entries).

Sub-pathway: dUMP from dCTP (dUTP route)
Step 2 of 2: dUTP diphosphatase (EC 3.6.1.23). Genes: DUT (A0A8C6YI71)
  dUTP + H2O = dUMP + diphosphate + H(+) [RHEA:10248]

Not placed at a step:
Other members. Genes: ENSNNAG00000004128.1 (A0A8C6VHT3), ENSNNAG00000004553.1 (A0A8C6VLB4), ENSNNAG00000011066.1 (A0A8C6XP99), ENSNNAG00000012689.1 (A0A8C6XSF5), ENSNNAG00000016505.1 (A0A8C6Y7A2)
